A KEGG organism pathway
Organism: Limnochorda pilosa (Prokaryotes > Bacteria > other Bacillota > Limnochorda)
Genes are placed on KEGG's reference pathway by orthology. The organism may not use every step.

Genes:
- LIP_1738: anthranilate synthase subunit I [K01657; EC 4.1.3.27]
- LIP_1739: anthranilate synthase component II [K01658; EC 4.1.3.27]
- LIP_0217: hypothetical protein [K20263; EC 2.7.13.3]
- LIP_2716: ethanolamine utilization protein EutJ [K01999]
- LIP_1073: ABC transporter substrate-binding protein [K01999]
- LIP_2165: ABC transporter substrate-binding protein [K01999]
- LIP_1362: ABC transporter substrate-binding protein [K01999]
- LIP_1917: branched-chain amino acid ABC transporter substrate-binding protein [K01999]
- LIP_1636: amino acid ABC transporter substrate-binding protein [K01999]
- LIP_0763: branched-chain amino acid ABC transporter substrate-binding protein [K01999]
- LIP_0207: amino acid ABC transporter substrate-binding protein [K01999]
- LIP_0321: ABC transporter substrate-binding protein [K01999]
- LIP_2717: ABC transporter permease [K01997]
- LIP_1075: ABC transporter permease [K01997]
- LIP_2164: ABC transporter permease [K01997]
- LIP_1364: branched-chain amino acid ABC transporter permease [K01997]
- LIP_1918: branched-chain amino acid ABC transporter permease [K01997]
- LIP_0322: ABC transporter permease [K01997]
- LIP_1637: ABC transporter permease [K01997]
- LIP_0762: branched-chain amino acid ABC transporter permease [K01997]
- LIP_0204: amino acid ABC transporter permease [K01997]
- LIP_2163: ABC transporter permease [K01998]
- LIP_1074: ABC transporter permease [K01998]
- LIP_1363: branched-chain amino acid ABC transporter permease [K01998]
- LIP_1638: branched-chain amino acid ABC transporter permease [K01998]
- LIP_0761: branched-chain amino acid ABC transporter permease [K01998]
- LIP_2718: branched-chain amino acid ABC transporter permease [K01998]
- LIP_0203: branched-chain amino acid transport system permease protein LivM [K01998]
- LIP_1919: ABC transporter permease [K01998]
- LIP_0323: ABC transporter permease [K01998]
- LIP_2719: leucine/isoleucine/valine transporter ATP-binding subunit [K01995]
- LIP_1077: ABC transporter [K01995]
- LIP_2162: ABC transporter [K01995]
- LIP_0206: ABC transporter [K01995]
- LIP_1366: branched-chain amino acid ABC transporter ATP-binding protein [K01995]
- LIP_1920: ABC transporter [K01995]
- LIP_0320: branched-chain amino acid ABC transporter ATP-binding protein [K01995]
- LIP_1639: ABC transporter [K01995]
- LIP_0760: ABC transporter [K01995]
- LIP_1072: branched-chain amino acid ABC transporter ATP-binding protein [K01996]
- LIP_2161: ABC transporter [K01996]
- LIP_1361: branched-chain amino acid ABC transporter ATP-binding protein [K01996]
- LIP_1640: amino acid ABC transporter ATPase [K01996]
- LIP_0759: amino acid ABC transporter ATPase [K01996]
- LIP_2720: amino acid ABC transporter ATPase [K01996]
- LIP_1921: amino acid ABC transporter ATPase [K01996]
- LIP_0319: ABC transporter ATP-binding protein [K01996]
- LIP_1076: long-chain fatty acid--CoA ligase [K01897; EC 6.2.1.3]
- LIP_0167: long-chain fatty acid--CoA ligase [K01897; EC 6.2.1.3]
- LIP_1365: AMP-binding protein [K01897; EC 6.2.1.3]
- LIP_0310: fatty-acid--CoA ligase [K01897; EC 6.2.1.3]
- LIP_0783: cAMP-binding protein [K10914]
- LIP_1104: Crp/Fnr family transcriptional regulator [K10914]
- LIP_3347: Crp/Fnr family transcriptional regulator [K10914]
- LIP_3299: 5-amino-6-(5-phosphoribosylamino)uracil reductase [K11752; EC 3.5.4.26, 1.1.1.193]
- LIP_0701: accessory gene regulator B [K07813]
- LIP_2230: peptide ABC transporter substrate-binding protein [K02035]
- LIP_2157: oligopeptide-binding protein AppA [K02035]
- LIP_1843: ABC transporter substrate-binding protein [K02035]
- LIP_0940: ABC transporter substrate-binding protein [K02035]
- LIP_1049: ABC transporter substrate-binding protein [K02035]
- LIP_1421: peptide ABC transporter substrate-binding protein [K02035]
- LIP_2348: hypothetical protein [K02035]
- LIP_0531: ABC transporter substrate-binding protein [K02035]
- LIP_0575: hypothetical protein [K02035]
- LIP_0607: ABC transporter substrate-binding protein [K02035]
- LIP_0635: peptide ABC transporter substrate-binding protein [K02035]
- LIP_2461: ABC transporter substrate-binding protein [K02035]
- LIP_1722: peptide ABC transporter substrate-binding protein [K02035]
- LIP_2134: hypothetical protein [K02035]
- LIP_2138: peptide ABC transporter substrate-binding protein [K02035]
- LIP_2024: peptide ABC transporter substrate-binding protein [K02035]
- LIP_0723: ABC transporter substrate-binding protein [K02035]
- LIP_1503: peptide ABC transporter substrate-binding protein [K02035]
- LIP_0527: peptide ABC transporter substrate-binding protein [K02035]
- LIP_1422: peptide ABC transporter permease [K02033]
- LIP_2025: peptide ABC transporter permease [K02033]
- LIP_2155: peptide ABC transporter permease [K02033]
- LIP_1842: ABC transporter substrate-binding protein [K02033]
- LIP_0941: peptide ABC transporter permease [K02033]
- LIP_3221: peptide ABC transporter [K02033]
- LIP_1048: peptide ABC transporter permease [K02033]
- LIP_2347: peptide ABC transporter [K02033]
- LIP_0526: glutathione ABC transporter permease [K02033]
- LIP_0530: peptide ABC transporter [K02033]
- LIP_0576: peptide ABC transporter permease [K02033]
- LIP_1504: glutathione ABC transporter permease [K02033]
- LIP_0634: peptide ABC transporter permease [K02033]
- LIP_2460: ABC transporter permease [K02033]
- LIP_0722: ABC transporter permease [K02033]
- LIP_2133: glutathione ABC transporter permease [K02033]
- LIP_2137: peptide ABC transporter permease [K02033]
- LIP_1723: peptide ABC transporter permease [K02033]
- LIP_2229: glutathione ABC transporter permease [K02033]
- LIP_2026: peptide ABC transporter permease [K02034]
- LIP_2156: peptide ABC transporter permease [K02034]
- LIP_1841: ABC transporter permease [K02034]
- LIP_2228: diguanylate cyclase [K02034]
- LIP_0942: ABC transporter permease [K02034]
- LIP_3220: peptide ABC transporter permease [K02034]
- LIP_1047: peptide ABC transporter permease [K02034]
- LIP_2346: glutathione ABC transporter permease GsiD [K02034]
- LIP_0525: peptide ABC transporter permease [K02034]
- LIP_0529: glutathione ABC transporter permease GsiD [K02034]
- LIP_0577: hypothetical protein [K02034]
- LIP_1505: peptide ABC transporter permease [K02034]
- LIP_2459: peptide ABC transporter permease [K02034]
- LIP_0633: peptide ABC transporter permease [K02034]
- LIP_0721: ABC transporter permease [K02034]
- LIP_1724: peptide ABC transporter permease [K02034]
- LIP_2132: peptide ABC transporter permease [K02034]
- LIP_2136: hypothetical protein [K02034]
- LIP_1423: peptide ABC transporter permease [K02034]
- LIP_0578: glutathione ABC transporter ATP-binding protein [K02031, K02032]
- LIP_0632: ABC transporter ATP-binding protein [K02031, K02032]
- LIP_0720: peptide ABC transporter ATPase [K02031]
- LIP_0943: peptide ABC transporter ATPase [K02031]
- LIP_1506: peptide ABC transporter ATP-binding protein [K02031]
- LIP_1507: peptide ABC transporter substrate-binding protein [K02032]
- LIP_0719: oligopeptide ABC transporter ATP-binding protein [K02032]
- LIP_1155: tagatose-bisphosphate aldolase [K01635; EC 4.1.2.40]
- LIP_3425: tagatose-bisphosphate aldolase [K01635; EC 4.1.2.40]
- LIP_3652: membrane protein [K03217]
- LIP_3524: peptidase S8 [K14645; EC 3.4.21.-]
- LIP_3286: preprotein translocase subunit SecE [K03073]
- LIP_1290: preprotein translocase subunit SecG [K03075]
- LIP_3251: preprotein translocase subunit SecY [K03076]
- LIP_2640: preprotein translocase subunit YajC [K03210]
- LIP_2946: preprotein translocase subunit SecA [K03070; EC 7.4.2.8]
- LIP_1626: cell division protein FtsY [K03110]
- LIP_1628: signal recognition particle protein [K03106; EC 3.6.5.4]
- LIP_1592: chemotaxis protein CheY [K07699]
- LIP_2584: chemotaxis protein CheY [K07699]

Compounds on the reference map, across all species:
Oxygen; Orthophosphate; Sulfate; Succinate semialdehyde; 4-Aminobutanoate; L-Noradrenaline; L-Adrenaline; L-Fucose; N-Butyryl-L-homoserine lactone; N-(3-Oxooctanoyl)homoserine lactone; N-Heptanoylhomoserine lactone; N-(3-Hydroxy-7-cis-tetradecenoyl)homoserine lactone; 2-Heptyl-3-hydroxy-quinolone; AI-2; 3',5'-Cyclic diGMP; CAI-1; N-Acyl-L-homoserine lactone; cis-11-Methyl-2-dodecenoic acid; 2-Heptyl-4(1H)-quinolone; N-(4-Coumaroyl)-L-homoserine lactone; (4S)-4-Hydroxy-5-phosphooxypentane-2,3-dione; N-(3-Hydroxybutanoyl)-L-homoserine lactone; N-Hexanoyl-L-homoserine lactone; N-(3-Oxohexanoyl)-L-homoserine lactone; N-Octanoyl-L-homoserine lactone; N-3-Hydroxyoctanoyl-L-homoserine lactone; N-3-Oxo-dodecanoyl-L-homoserine lactone; cis-2-Dodecenoic acid; AIP-1; CSP; CSP; Blp; SHP2; SHP3; cCF10; iCF10; cAD1; iAD1; ComX pheromone; PhrA pentapeptide; PhrC pentapeptide; PhrE pentapeptide; PhrF pentapeptide; PhrG pentapeptide; PhrH pentapeptide; PhrK pentapeptide; NprX peptide; PapR peptide; AIP-2; AIP-3; AIP-4; AgrD peptide; AgrD1 peptide; GBAP; R-THMF

Name of this pathway: Quorum sensing - Limnochorda pilosa
KEGG pathway lpil02024
Class: Cellular Processes > Cellular community - prokaryotes

Quorum sensing (QS) is a regulatory system that allows bacteria to share information about cell density and adjust gene expression accordingly. All QS bacteria produce and release chemical signal molecules called autoinducers (AIs) that increase in concentration as a function of cell density. The most commonly studied AIs belong to one of the following three categories: acylated homoserine lactones, also referred to as AI-1, used by Gram-negative bacteria; peptide signals, used by Gram-positive bacteria; and AI-2, used by both Gram-negative and Gram-positive bacteria. QS can be divided into at least 4 steps: production of AIs by the bacterial cell; release of AIs, either actively or passively, into the surrounding environment; recognition of AIs by specific receptors; and leading to changes in gene regulation once they exceed a threshold concentration. The processes controlled by QS include virulence, competence, conjugation, antibiotic production, motility, sporulation, and biofilm formation.

Related pathways:
- Flagellar assembly
